Pantothenate/CoA biosynthesis in Candidate division TM6 bacterium GW2011 GWF2 28 16

Genome GCA_001029715.1 (Other_Bacteria); 2 of 13 orthologous groups present.

- CoaD, Phosphopantetheine adenylyltransferase (COG0669; EC 2.7.7.3): US01_C0001G0462 (AKM81412.1, 376 aa)
- CoaE, Dephospho-CoA kinase (COG0237; EC 2.7.1.24): US01_C0001G0462 (AKM81412.1, 376 aa)
Not found in this genome: PanB (COG0413), PanE (COG1893), PanD (COG0853), GadA (COG0076), PanC (COG0414), aPPS (COG1701), CoaA (COG1072), PanK (COG5146), PoK (COG1829), CoaBC (COG0452), CAB4 (COG1019)
